Clusters of the STRING functional association network
Organism: Salmonella bongori NCTC 12419

Dodecin-like, and Response to hypochlorite: rclB, bhsA, yjfN, yjfO, yjfY
Mixed, incl. Zinc finger, C4 DksA/TraR-type, and rRNA (adenine-N6-)-methyltransferase activity: SBOV07541, SBG_0708, ybiI, ybiN, afr
Mixed, incl. DUF218 domain, and Conserved hypothetical protein 95: cybB, ydcF, ygjO, SBG_RS14775, ygjQ, alx
Pentose phosphate pathway, and Glycolytic process: talB, gcd, pgm, gpmA, yeaD, gapA, pfkB, rbsK_3, prsA, tktA2, fbaB, dxs_1, tktA_7, glk, talA, tktB, eno, rpiA, fba, pgk, yggF, tktA, rpe, pmgI_1, rbsK, pfkA, tpiA, glpX, pgi, fbp, deoC, deoA, thyR, gpmB
Glycolytic process, and Pentose-phosphate shunt: talB, gcd, pgm, gpmA, yeaD, gapA, pfkB, tktA2, fbaB, glk, talA, tktB, eno, fba, pgk, yggF, tktA, pmgI_1, pfkA, tpiA, glpX, pgi, fbp, gpmB
Pentose phosphate pathway: talB, pgm, yeaD, pfkB, tktA2, fbaB, glk, talA, tktB, yggF, tktA, pfkA, glpX, pgi, fbp
Fructose 1,6-bisphosphate 1-phosphatase activity, and Pentose-phosphate shunt: talB, pfkB, fbaB, talA, tktB, yggF, tktA, pfkA, glpX, fbp
Mixed, incl. Transaldolase type 1, and Transketolase binding site: pfkB, fbaB, talA, tktB, pfkA
Fructose 1,6-bisphosphate 1-phosphatase activity, and Transaldolase type 1: talB, yggF, tktA, glpX, fbp
Streptomycin biosynthesis, and Transketolase binding site: pgm, yeaD, tktA2, glk, pgi
Phosphoglycerate mutase activity, and Beta-propeller repeat: gcd, gpmA, eno, pmgI_1, gpmB
Mixed, incl. Ribokinase, and 5-phosphoribose 1-diphosphate metabolic process: rbsK_3, prsA, dxs_1, tktA_7, rpiA, rpe, rbsK
Phosphotransferase system, and Phosphoenolpyruvate-dependent sugar phosphotransferase system, EIIA 2: yajF, nagE, mngA, ptsG, yniC, malX, manA, fruA_7, manP, fruA_6, alsE, fruA, fruK, fruB, yfbT_1, fryA, ypdE_2, ypdF, fryC, fryB, ptsH, ptsI, crr, SBG_RS12060, ptsP, mtlA_4, cmtB_1, ptsN, ptsO, ptsG_1, mtlA, mtlD, licR_4
Phosphotransferase system, and Phosphoenolpyruvate-dependent sugar phosphotransferase system, EIIA 2: yajF, nagE, mngA, ptsG, malX, manA, fruA_7, manP, fruA_6, alsE, fruA, fruK, fruB, fryA, ptsH, ptsI, crr, SBG_RS12060, ptsP, ptsN, ptsO, ptsG_1, licR_4
Phosphotransferase system, and Phosphoenolpyruvate-dependent sugar phosphotransferase system, EIIA 2: nagE, mngA, ptsG, malX, fruA_7, manP, fruA_6, fruA, fruK, fruB, fryA, ptsH, ptsI, crr, SBG_RS12060, ptsG_1, licR_4
Glucose permease domain IIB, and HPr-like superfamily: nagE, mngA, ptsG, malX, fryA, ptsH, crr, SBG_RS12060, ptsG_1, licR_4
Phosphotransferase system, EIIC component, type 1, and HTH domain: nagE, mngA, fryA, SBG_RS12060, licR_4
Glucose permease domain IIB, and Phosphotransferase system, HPr serine phosphorylation site: ptsG, malX, ptsH, crr, ptsG_1
Mismatch repair, and SOS response: polB, rnhB, dnaE, rnhA, dnaQ, dinP, sbcC, sbcD, xseB, dnaX, ybaB, recR, holA, uvrB, sulA, dinI, holB, mfd, topB, cho, umuC, umuD, topA, holE, exoX, uvrC, ligA, xseA, recO, recN, recX, recA, mutS, recJ, ligB_2, recF, dnaN, rep, uvrD, recQ, polA, priA, lexA, uvrA, ssb, mutL, holC, holD, radA
Fructose transmembrane transport, and Phosphofructokinase activity: fruA_7, manP, fruA_6, fruA, fruK
SOS response, and Mismatch repair: polB, dinP, sbcC, sbcD, xseB, uvrB, sulA, dinI, mfd, topB, cho, umuC, umuD, topA, exoX, uvrC, ligA, xseA, recO, recN, recX, recA, mutS, recJ, ligB_2, recF, rep, uvrD, recQ, polA, lexA, uvrA, mutL, radA
Mannitol transmembrane transport, and Phosphoglycolate phosphatase-like, domain 2: yniC, yfbT_1, mtlA_4, cmtB_1, mtlA, mtlD
Mixed, incl. Nucleotide excision repair, and DNA damage sensor activity: sbcC, sbcD, uvrB, mfd, topB, cho, topA, uvrC, ligA, recO, recX, recA, mutS, ligB_2, recF, rep, uvrD, recQ, polA, uvrA, mutL, radA
Starch and sucrose metabolism, and Galactose metabolic process: galM, galK, galT, galE, glgX_4, treY, treZ, galU, treA, otsA, otsB, ugd, galE_1, galF, malQ, malP, glgP, glgA, glgC, glgX_2, glgB, treF, malS, treC, treB
Starch and sucrose metabolism: glgX_4, treY, treZ, treA, otsA, otsB, malQ, malP, glgP, glgA, glgC, glgX_2, glgB, treF, malS, treC, treB
Glycogen metabolic process, and Carbohydrate phosphorylase: glgX_4, treY, treZ, malQ, malP, glgP, glgA, glgC, glgX_2, glgB, malS
Glycogen metabolic process: glgP, glgA, glgC, glgX_2, glgB
Mixed, incl. DNA repair complex, and DNA topoisomerase, type IA, central: sbcC, sbcD, uvrB, mfd, topB, cho, topA, uvrC, recO, recA, mutS, recF, uvrD, recQ, polA, uvrA, mutL
Trehalose metabolic process: treA, otsA, otsB, treF, treC, treB
Galactose metabolic process, and UTP:glucose-1-phosphate uridylyltransferase activity: galM, galK, galT, galE, galU, ugd, galE_1, galF
Mixed, incl. DNA repair complex, and 3-5 exonuclease: sbcC, sbcD, topA, recA, recQ, polA
Mixed, incl. Carbohydrate kinase, thermoresistant glucokinase, and Pentose-phosphate shunt: ybhE, zwf, gnd, hcaT, gntU, gntK, gntR_6, gntP, idnO, idnD, idnK
Carbohydrate kinase, thermoresistant glucokinase, and Pentose-phosphate shunt: ybhE, zwf, gnd, gntU, gntK, idnK
Mixed, incl. Gluconate transporter, and Disaccharide transport: hcaT, gntR_6, gntP, idnO, idnD
Mixed, incl. ROK family, and N-acetylneuraminate metabolic process: nagD, nagC, nagA, nagB, ybhk_3, mlc_1, cutC, tRNA-Ser-2, glmM_2, yhbJ_1, nanQ, nanK, nanE2, nanT, nanA, lutR, bglK_2, glmS, glmU
Mixed, incl. N-acetylneuraminate metabolic process, and YhcH/YjgK/YiaL: nagD, nagC, nagA, nagB, cutC, glmM_2, nanQ, nanK, nanE2, nanT, nanA, lutR, glmS, glmU
Mixed, incl. N-acetylglucosamine metabolic process, and MobA-like NTP transferase: nagC, nagA, nagB, glmM_2, glmS, glmU
N-acetylneuraminate metabolic process, and YhcH/YjgK/YiaL: nanQ, nanK, nanE2, nanT, nanA
Carbohydrate import across plasma membrane, and Protein N-linked glycosylation: lacZ, malZ, luxO, frlB_3, glmS_1, manZ_5, manY_2, manX_1, manX_2, yicI_3, celA, celB, celC, celD, celF, chbG, ptsL, manY, manZ, bglX, bglA, frlD, frlB_2, manZ_2, agaC_1, levE, SBG_RS17370, zraR, gmuD_2, melA, pspF_3, manX_3, sorB, agaC_2, manZ_6, glmS_2, frlB_5
Carbohydrate import across plasma membrane, and Protein N-linked glycosylation: luxO, frlB_3, glmS_1, manZ_5, manY_2, manX_1, manX_2, ptsL, manY, manZ, frlD, frlB_2, manZ_2, agaC_1, levE, SBG_RS17370, zraR, pspF_3, manX_3, sorB, agaC_2, manZ_6, glmS_2, frlB_5
